Receptor: A0A3L6E8P7
Organism: Zea mays

Ligands in cell-cell communication lists:
- B6U4D1: listed by PlantPhoneDB; from orthologs